PlantSEED subsystem: Calvin-Benson-Bassham cycle

Organism: Erythranthe guttata. PlantSEED functional roles with their genes and reactions; genes were assigned by protein similarity to curated Arabidopsis enzymes.

Fructose-bisphosphate aldolase class I (EC 4.1.2.13)
  genes: Migut.B00177.1, Migut.H02479.1, Migut.E00387.1, Migut.L01014.1, Migut.M01618.1, Migut.L01757.1
  beta-D-Fructose 1,6-bisphosphate <=> Glycerone-phosphate + Glyceraldehyde3-phosphate
  Sedoheptulose 1,7-bisphosphate <=> Glycerone-phosphate + D-Erythrose4-phosphate
Triosephosphate isomerase (EC 5.3.1.1)
  genes: Migut.B00166.1, Migut.F00786.1, Migut.N00912.1
  Glyceraldehyde3-phosphate <=> Glycerone-phosphate
Sedoheptulose-1,7-bisphosphatase (EC 3.1.3.37)
  genes: Migut.F01436.1
  H2O + Sedoheptulose 1,7-bisphosphate => Phosphate + Sedoheptulose7-phosphate
Transketolase (EC 2.2.1.1)
  genes: Migut.B01620.1, Migut.F01973.1
  Glyceraldehyde3-phosphate + beta-D-Fructose 6-phosphate <=> D-Xylulose5-phosphate + D-Erythrose4-phosphate
  Glyceraldehyde3-phosphate + Sedoheptulose7-phosphate <=> ribose-5-phosphate + D-Xylulose5-phosphate
Ribose 5-phosphate isomerase A (EC 5.3.1.6)
  genes: Migut.N03150.1, Migut.L00759.1, Migut.E00408.1
  ribose-5-phosphate <=> D-Ribulose5-phosphate
Phosphoribulokinase (EC 2.7.1.19)
  genes: Migut.E01330.1
  ATP + D-Ribulose5-phosphate <=> ADP + H+ + D-Ribulose 1,5-bisphosphate
Protein CP12, regulation of Calvin cycle via association/dissociation of PRK/CP12/GAPDH complex
  genes: Migut.N02997.1, Migut.D00083.1
  NADP + Phosphate + Glyceraldehyde3-phosphate <=> NADPH + H+ + 1,3-Bisphospho-D-glycerate
  ATP + D-Ribulose5-phosphate <=> ADP + H+ + D-Ribulose 1,5-bisphosphate
Ribulose bisphosphate carboxylase large chain (EC 4.1.1.39)
  genes: Migut.F01575.1, Migut.D01358.1, Migut.D01359.1
  O2 + D-Ribulose 1,5-bisphosphate => 2 H+ + 3-Phosphoglycerate + 2-Phosphoglycolate
  H2O + CO2 + D-Ribulose 1,5-bisphosphate <=> 2 H+ + 2 3-Phosphoglycerate
Ribulose bisphosphate carboxylase small chain (EC 4.1.1.39)
  genes: Migut.J01492.1, Migut.D01473.1, Migut.H00214.1, Migut.D01471.1, Migut.I00348.1
  O2 + D-Ribulose 1,5-bisphosphate => 2 H+ + 3-Phosphoglycerate + 2-Phosphoglycolate
  H2O + CO2 + D-Ribulose 1,5-bisphosphate <=> 2 H+ + 2 3-Phosphoglycerate
Phosphoglycerate kinase (EC 2.7.2.3)
  genes: Migut.H01668.1, Migut.H01669.1
  ATP + 3-Phosphoglycerate <=> ADP + 1,3-Bisphospho-D-glycerate
NADPH-dependent glyceraldehyde-3-phosphate dehydrogenase (EC 1.2.1.13)
  genes: Migut.E00683.1
  NADP + Phosphate + Glyceraldehyde3-phosphate <=> NADPH + H+ + 1,3-Bisphospho-D-glycerate
Fructose-1,6-bisphosphatase, type I (EC 3.1.3.11)
  genes: Migut.C01001.1, Migut.J00245.1, Migut.J00244.1, Migut.N01099.1
  H2O + beta-D-Fructose 1,6-bisphosphate <=> Phosphate + beta-D-Fructose 6-phosphate
Ribulose-phosphate 3-epimerase (EC 5.1.3.1)
  genes: Migut.K01454.1, Migut.I00206.1
  D-Ribulose5-phosphate <=> D-Xylulose5-phosphate

Class: Central Carbon

MetaCyc pathways covered: Calvin-Benson-Bassham cycle